Clusters of the STRING functional association network
Organism: Vibrio mediterranei
Each line gives the genes, then the name.

merR, znuA_1, znuC_1, znuB_1, SBO08704.1, zur_1, caiE_1, yciC_2, SBO08709.1, nagC_1, SBO09353.1, znuB_2, znuC_2, znuA_2, SBO11185.1, SBO12538.1, SBO12539.1, zur_2 -> Mixed, incl. Zinc ion transport, and Response to zinc ion
merR, znuA_1, znuC_1, znuB_1, SBO08704.1, zur_1, caiE_1, yciC_2, SBO08709.1, znuB_2, znuC_2, znuA_2, zur_2 -> Mixed, incl. Zinc ion transport, and Response to zinc ion
znuA_1, znuC_1, znuB_1, znuB_2, znuC_2, znuA_2 -> Zinc ion transport, and Response to zinc ion
nagC_1, SBO09353.1, SBO11185.1, SBO12538.1, SBO12539.1 -> Mixed, incl. ROK family, and Helix_turn_helix, Deoxyribose operon repressor
SBO09144.1, SBO09145.1, czcD_1, mntH_2, fieF_1 -> Cation efflux family, and Natural resistance-associated macrophage protein
SBO12677.1, SBO12678.1, SBO12679.1, SBO12680.1, SBO12681.1, SBO12682.1 -> Mixed, incl. Positive regulation of secretion, and Metal ion transmembrane transporter activity
SBO11183.1, SBO11184.1, SBO11186.1, SBO11187.1, SBO11188.1, SBO11189.1, SBO12253.1 -> Mixed, incl. Domain of unknown function (DUF1989), and Outer membrane protein beta-barrel domain
ycfD, SBO07954.1, yceI, SBO08229.1, SBO08230.1, SBO08231.1, SBO08232.1, SBO08598.1, azoR, SBO08600.1, SBO08646.1, SBO08647.1, SBO09067.1, SBO09068.1, yeeN, SBO09449.1, SBO09450.1, SBO09451.1, yqjG, SBO09635.1, SBO09636.1, epmC, SBO09638.1, SBO09639.1, SBO10192.1, SBO10193.1, SBO10378.1, SBO10381.1, slp, SBO10383.1, rlmI_1, rluC_1, SBO10437.1, yhhW, yghU_2, SBO11394.1, SBO11395.1, SBO11396.1, SBO11398.1, ynfM, SBO11970.1, epmB, SBO12557.1, epmA -> Mostly uncharacterized, incl. Sulfite exporter TauE/SafE, and Outer membrane lipoprotein Slp family
ycfD, SBO07954.1, SBO08646.1, SBO08647.1, SBO09449.1, SBO09450.1, SBO09451.1, SBO09635.1, SBO09636.1, epmC, SBO09638.1, SBO09639.1, SBO10192.1, SBO10193.1, SBO10378.1, SBO10381.1, slp, SBO10383.1, yghU_2, ynfM, SBO11970.1, epmB, SBO12557.1, epmA -> Mixed, incl. Sulfite exporter TauE/SafE, and Outer membrane lipoprotein Slp family
ycfD, SBO07954.1, SBO08646.1, SBO08647.1, SBO09449.1, SBO09450.1, SBO09451.1, SBO09635.1, SBO09636.1, epmC, SBO09638.1, SBO09639.1, yghU_2, ynfM, SBO11970.1 -> Mixed, incl. Sulfite exporter TauE/SafE, and Glycine transporter
SBO09635.1, SBO09636.1, epmC, SBO09638.1, SBO09639.1, yghU_2 -> Mixed, incl. Glycine transporter, and Glutathione S-transferase, C-terminal domain
ycfD, SBO07954.1, SBO09449.1, SBO09450.1, SBO09451.1 -> Mixed, incl. Protein of unknown function (DUF3313), and Post-translational protein modification
SBO10192.1, SBO10193.1, epmB, SBO12557.1, epmA -> Mixed, incl. lysyl-tRNA aminoacylation, and Nitrogenous compound fermentation
yceI, SBO08229.1, SBO08230.1, SBO08231.1, SBO08232.1, SBO08598.1, azoR, SBO08600.1, SBO09067.1, SBO09068.1, yeeN, yqjG, rlmI_1, rluC_1, SBO10437.1, yhhW, SBO11394.1, SBO11395.1, SBO11396.1, SBO11398.1 -> Mostly uncharacterized, incl. YceI-like domain, and Transcriptional regulator
yceI, SBO08229.1, SBO08230.1, SBO08231.1, SBO08232.1, SBO08598.1, azoR, SBO08600.1, yqjG, yhhW -> Mixed, incl. YceI-like domain, and Glutathione S-transferase, N-terminal domain
yceI, SBO08229.1, SBO08230.1, SBO08231.1, SBO08232.1 -> Mixed, incl. YceI-like domain, and Prokaryotic cytochrome b561
SBO08598.1, azoR, SBO08600.1, yqjG, yhhW -> Mixed, incl. Glutathione S-transferase, N-terminal domain, and Oxidoreductase activity, acting on NAD(P)H, NAD(P) as acceptor
SBO09067.1, SBO09068.1, yeeN, rlmI_1, rluC_1, SBO10437.1 -> Mixed, incl. Transcriptional regulator, and Conserved hypothetical protein 95
aroG_1, SBO08149.1, SBO08253.1, yieH_1, SBO08281.1, SBO08282.1, yqaB, SBO08857.1, polC_2, hrp1_1, SBO09334.1, SBO09336.1, SBO09339.1, SBO09340.1, hrp1_2, polC_3, bg1, ybjI, mcp4_1, SBO11011.1, ppsA_1, aroG_2, SBO11698.1, ppsR, ppsA_2, ywqK, SBO11772.1, aroF, yieH_2, SBO12050.1, SBO12301.1, polC_5, SBO12490.1, hcaT, SBO12493.1, SBO12494.1, actP, SBO12496.1 -> Mostly uncharacterized, incl. Putative nucleotidyltransferase DUF294, and 3-deoxy-7-phosphoheptulonate synthase activity
aroG_1, SBO08149.1, polC_2, hrp1_1, hrp1_2, polC_3, mcp4_1, ppsA_1, aroG_2, SBO11698.1, ppsR, ppsA_2, ywqK, SBO11772.1, aroF, polC_5, SBO12490.1, actP, SBO12496.1 -> Mixed, incl. Putative nucleotidyltransferase DUF294, and 3-deoxy-7-phosphoheptulonate synthase activity
polC_2, hrp1_1, hrp1_2, polC_3, mcp4_1, ppsA_1, ppsR, ppsA_2, ywqK, SBO11772.1, polC_5, SBO12490.1, actP, SBO12496.1 -> Mixed, incl. Putative nucleotidyltransferase DUF294, and Exonuclease domain in DNA-polymerase alpha and epsilon chain, ribonuclease T and other exonucleases
polC_2, hrp1_1, mcp4_1, actP, SBO12496.1 -> Putative nucleotidyltransferase DUF294, and Sodium:solute symporter family
ppsA_1, ppsR, ppsA_2, ywqK, SBO11772.1 -> Pyruvate, water dikinase activity, and SpoIIAA-like
aroG_1, SBO08149.1, aroG_2, SBO11698.1, aroF -> 3-deoxy-7-phosphoheptulonate synthase activity, and UPF0234-like, C-terminal
SBO08253.1, yieH_1, SBO08281.1, SBO08282.1, yqaB, SBO08857.1, bg1, ybjI, SBO11011.1, yieH_2, SBO12050.1, SBO12301.1, hcaT, SBO12493.1, SBO12494.1 -> Mixed, incl. Protein of unknown function (DUF3316), and Haloacid dehalogenase-like hydrolase
yieH_1, SBO08281.1, SBO08282.1, yqaB, SBO08857.1, yieH_2, hcaT -> Mixed, incl. MFS_1 like family, and Beta-phosphoglucomutase activity
SBO08253.1, bg1, ybjI, SBO11011.1, SBO12301.1 -> Mixed, incl. UPF0234-like, C-terminal, and Sucrose-6F-phosphate phosphohydrolase
nfdA, SBO10428.1, SBO10429.1, SBO10430.1, SBO10785.1, ogt_2, SBO11096.1, SBO11097.1, fadM, SBO11099.1, fxsA, SBO12502.1, mutM, SBO13038.1, SBO13039.1, yihG_2 -> Mostly uncharacterized, incl. Protein of unknown function (DUF2860), and Zinc finger, FPG/IleRS-type
SBO10428.1, SBO10429.1, SBO10430.1, SBO13038.1, SBO13039.1, yihG_2 -> Mixed, incl. Protein of unknown function (DUF2860), and Biosynthesis of unsaturated fatty acids
nfdA, SBO10785.1, ogt_2, fxsA, SBO12502.1, mutM -> Mixed, incl. Zinc finger, FPG/IleRS-type, and 6-O-methylguanine DNA methyltransferase, DNA binding domain
SBO08420.1, dsbB_1, SBO08720.1, SBO08744.1, yedA, SBO08945.1, gcvR, bcp_1, xerC_1, SBO09848.1, SBO09849.1, SBO09850.1, bcp_2, SBO11604.1, SBO11605.1, SBO11606.1, SBO11607.1, SBO11609.1, cbh, SBO11611.1, SBO11612.1, SBO12692.1 -> Mixed, incl. Linear amide C-N hydrolases, choloylglycine hydrolase family, and Thioredoxin peroxidase activity
SBO08420.1, dsbB_1, SBO08720.1, SBO08744.1, yedA, SBO08945.1, SBO11604.1, SBO11605.1, SBO11606.1, SBO11607.1, SBO11609.1, cbh, SBO11611.1, SBO11612.1, SBO12692.1 -> Mixed, incl. Linear amide C-N hydrolases, choloylglycine hydrolase family, and Tellurite resistance protein TerB
SBO11604.1, SBO11605.1, SBO11606.1, SBO11607.1, SBO11609.1, cbh, SBO11611.1, SBO11612.1 -> Mixed, incl. Tellurite resistance protein TerB, and Outer membrane protein beta-barrel domain
dsbB_1, SBO08720.1, SBO08744.1, yedA, SBO08945.1, SBO12692.1 -> Mixed, incl. Linear amide C-N hydrolases, choloylglycine hydrolase family, and Disulfide bond formation protein DsbB
gcvR, bcp_1, xerC_1, SBO09848.1, SBO09849.1, SBO09850.1 -> Mixed, incl. ACT domain, and Pfam phage integrase family
SBO08108.1, SBO08215.1, SBO08216.1, SBO08217.1, SBO08219.1, SBO08275.1, SBO08276.1, SBO08279.1, SBO08631.1, SBO09191.1, rlmF, SBO09279.1, SBO09323.1, SBO09324.1, SBO09326.1, SBO09327.1, SBO09416.1, SBO09417.1, rimO_1, SBO09776.1, SBO09777.1, SBO10519.1, SBO10521.1, SBO11093.1, SBO11556.1, ypeA_1, SBO11558.1, SBO11559.1, tsaA_2, SBO12623.1, SBO12891.1, SBO12892.1, SBO12893.1, srkA, SBO13045.1, spo0M, SBO13047.1 -> Mostly uncharacterized, incl. DNA-binding protein VF530, and Elongator protein 3, MiaB family, Radical SAM
SBO08108.1, SBO08215.1, SBO08216.1, SBO08217.1, SBO08219.1, SBO08631.1, SBO09191.1, rlmF, SBO09279.1, SBO09323.1, SBO09324.1, SBO09326.1, SBO09327.1, SBO09416.1, SBO09417.1, rimO_1, SBO09776.1, SBO09777.1, SBO10519.1, SBO10521.1, SBO11093.1, tsaA_2, SBO12623.1, SBO12891.1, SBO12892.1, SBO12893.1, srkA, SBO13045.1, spo0M, SBO13047.1 -> Mostly uncharacterized, incl. DNA-binding protein VF530, and Elongator protein 3, MiaB family, Radical SAM
SBO08108.1, SBO08215.1, SBO08216.1, SBO08217.1, SBO08219.1, SBO08631.1, rlmF, SBO09279.1, SBO09776.1, SBO09777.1, SBO10519.1, SBO10521.1, tsaA_2, SBO12623.1, srkA, SBO13045.1, spo0M, SBO13047.1 -> Mostly uncharacterized, incl. DNA-binding protein VF530, and Protein serine kinase activity
SBO08108.1, SBO08215.1, SBO08216.1, SBO08217.1, SBO08219.1, SBO08631.1, rlmF, SBO09279.1, SBO10519.1, SBO10521.1, SBO12623.1 -> Mixed, incl. DNA-binding protein VF530, and Uncharacterised protein family HI1736/YgjV
SBO08108.1, rlmF, SBO09279.1, SBO10519.1, SBO12623.1 -> DNA-binding protein VF530, and rRNA (adenine-N6-)-methyltransferase activity
